Pathway: O-Antigen nucleotide sugar biosynthesis - Vibrio scophthalmi
KEGG pathway vsc00541
Organism: Vibrio scophthalmi (Prokaryotes > Bacteria > other Gammaproteobacteria > Vibrio)
Derived from the reference map by orthology, which does not show that the pathway is active here.
Class: Metabolism > Glycan biosynthesis and metabolism

## ADP-LDmanHep biosynthesis, sedoheptulose-7P => ADP-LDmanHep (module M00064, complete in this genome)
1) Sedoheptulose 7-phosphate <=> D-glycero-beta-D-manno-Heptose 7-phosphate (R05645, EC 5.3.1.28). Catalysed by D-sedoheptulose 7-phosphate isomerase: gmhA (VSVS12_00894).
2) D-glycero-beta-D-manno-Heptose 7-phosphate => D-glycero-beta-D-manno-Heptose 1,7-bisphosphate. ATP + D-glycero-beta-D-manno-Heptose 7-phosphate <=> ADP + D-glycero-beta-D-manno-Heptose 1,7-bisphosphate (R05646, EC 2.7.1.167). Catalysed by D-beta-D-heptose 7-phosphate kinase / D-beta-D-heptose 1-phosphate adenosyltransferase: gmhC (VSVS12_02628).
3) D-glycero-beta-D-manno-Heptose 1,7-bisphosphate => D-glycero-beta-D-manno-Heptose 1-phosphate. D-glycero-beta-D-manno-Heptose 1,7-bisphosphate + H2O <=> D-glycero-beta-D-manno-Heptose 1-phosphate + Orthophosphate (R05647, EC 3.1.3.82). Catalysed by D-glycero-D-manno-heptose 1,7-bisphosphate phosphatase: gmhB (VSVS12_00904).
4) D-glycero-beta-D-manno-Heptose 1-phosphate => ADP-D-glycero-beta-D-manno-heptose. ATP + D-glycero-beta-D-manno-Heptose 1-phosphate <=> Diphosphate + ADP-D-glycero-beta-D-manno-heptose (R05644, EC 2.7.7.70). Catalysed by D-beta-D-heptose 7-phosphate kinase / D-beta-D-heptose 1-phosphate adenosyltransferase: gmhC.
5) ADP-D-glycero-beta-D-manno-heptose <=> ADP-L-glycero-beta-D-manno-heptose (R05176, EC 5.1.3.20). Catalysed by ADP-L-glycero-D-manno-heptose 6-epimerase: gmhD (VSVS12_00355).

## CMP-KDO biosynthesis, ribulose-5P => CMP-KDO (module M00063, complete in this genome)
1) D-Ribulose 5-phosphate <=> D-Arabinose 5-phosphate. D-Arabinose 5-phosphate <=> D-Ribulose 5-phosphate (R01530, EC 5.3.1.13). Catalysed by arabinose-5-phosphate isomerase: kdsD (VSVS12_00544).
2) D-Arabinose 5-phosphate => 3-Deoxy-D-manno-octulosonate 8-phosphate. 3-Deoxy-D-manno-octulosonate 8-phosphate + Orthophosphate <=> Phosphoenolpyruvate + D-Arabinose 5-phosphate + H2O (R03254, EC 2.5.1.55). Catalysed by 2-dehydro-3-deoxyphosphooctonate aldolase (KDO 8-P synthase): kdsA (VSVS12_01012).
3) 3-Deoxy-D-manno-octulosonate 8-phosphate => 3-Deoxy-D-manno-octulosonate. 3-Deoxy-D-manno-octulosonate 8-phosphate + H2O <=> 3-Deoxy-D-manno-octulosonate + Orthophosphate (R03350, EC 3.1.3.45). Catalysed by 3-deoxy-D-manno-octulosonate 8-phosphate phosphatase (KDO 8-P phosphatase): kdsC (VSVS12_00543).
4) 3-Deoxy-D-manno-octulosonate => CMP-3-deoxy-D-manno-octulosonate. CTP + 3-Deoxy-D-manno-octulosonate <=> Diphosphate + CMP-3-deoxy-D-manno-octulosonate (R03351, EC 2.7.7.38). Catalysed by 3-deoxy-manno-octulosonate cytidylyltransferase (CMP-KDO synthetase): kdsB (VSVS12_01369).

## UDP-GalNAcA biosynthesis, UDP-GlcNAc => UDP-GalNAcA (module M01036, complete in this genome)
1) UDP-N-acetyl-alpha-D-glucosamine => UDP-N-acetyl-2-amino-2-deoxy-D-glucuronate. UDP-N-acetyl-alpha-D-glucosamine + 2 NAD+ + H2O <=> UDP-N-acetyl-2-amino-2-deoxy-D-glucuronate + 2 NADH + 2 H+ (R00421, EC 1.1.1.136). Catalysed by UDP-N-acetyl-D-glucosamine/UDP-N-acetyl-D-galactosamine dehydrogenase: wbpO (VSVS12_00378).
2) UDP-N-acetyl-2-amino-2-deoxy-D-glucuronate <=> UDP-N-acetyl-D-galactosaminuronic acid (R08706, EC 5.1.3.45). Catalysed by UDP-N-acetylglucosamine/UDP-N-acetyl-alpha-D-glucosaminouronate 4-epimerase: wbpP (VSVS12_00379).
3) From the substrate of step 1: UDP-N-acetyl-alpha-D-glucosamine <=> UDP-N-acetyl-D-galactosamine (R00418, EC 5.1.3.7). Catalysed by UDP-N-acetylglucosamine/UDP-N-acetyl-alpha-D-glucosaminouronate 4-epimerase: wbpP.
4) UDP-N-acetyl-D-galactosamine => UDP-N-acetyl-D-galactosaminuronic acid. UDP-N-acetyl-D-galactosamine + 2 NAD+ + H2O <=> UDP-N-acetyl-D-galactosaminuronic acid + 2 NADH + 2 H+ (R06894, EC 1.1.1.-). Catalysed by UDP-N-acetyl-D-glucosamine/UDP-N-acetyl-D-galactosamine dehydrogenase: wbpO.

## UDP-ManNAcA biosynthesis, UDP-GlcNAc => UDP-ManNAcA (module M01014, complete in this genome)
1) UDP-N-acetyl-alpha-D-glucosamine <=> UDP-N-acetyl-D-mannosamine (R00420, EC 5.1.3.14). Catalysed by UDP-N-acetylglucosamine 2-epimerase (non-hydrolysing): wecB (VSVS12_00376).
2) UDP-N-acetyl-D-mannosamine => UDP-N-acetyl-D-mannosaminouronate. UDP-N-acetyl-D-mannosamine + 2 NAD+ + H2O <=> UDP-N-acetyl-D-mannosaminouronate + 2 NADH + 2 H+ (R03317, EC 1.1.1.336). Catalysed by UDP-N-acetyl-D-mannosaminuronic acid dehydrogenase: wecC (VSVS12_00377).

## GDP-DDmanHep biosynthesis, sedoheptulose-7P => GDP-DDmanHep (module M01028, partly present)
1) Sedoheptulose 7-phosphate <=> D-glycero-alpha-D-manno-Heptose 7-phosphate (R09769, EC 5.3.1.28). Catalysed by D-sedoheptulose 7-phosphate isomerase: gmhA.
2) D-glycero-alpha-D-manno-Heptose 7-phosphate => D-glycero-alpha-D-manno-Heptose 1,7-bisphosphate. Reaction R09770. No gene is listed for this step.
3) D-glycero-alpha-D-manno-Heptose 1,7-bisphosphate => D-glycero-alpha-D-manno-Heptose 1-phosphate. D-glycero-alpha-D-manno-Heptose 1,7-bisphosphate + H2O <=> D-glycero-alpha-D-manno-Heptose 1-phosphate + Orthophosphate (R09771, EC 3.1.3.83). Catalysed by D-glycero-D-manno-heptose 1,7-bisphosphate phosphatase: gmhB.
4) D-glycero-alpha-D-manno-Heptose 1-phosphate => GDP-D-glycero-alpha-D-manno-heptose. Reaction R09772. No gene is listed for this step.

## Further reactions
* UDP-N-acetyl-alpha-D-glucosamine => UDP-2-acetamido-2,6-dideoxy-beta-L-arabino-hexos-4-ulose. UDP-N-acetyl-alpha-D-glucosamine <=> UDP-2-acetamido-2,6-dideoxy-beta-L-arabino-hexos-4-ulose + H2O (R09697, EC 4.2.1.115). Catalysed by UDP-N-acetylglucosamine 4,6-dehydratase: pseB (VSVS12_00342).
* UDP-N-acetyl-alpha-D-glucosamine => UDP-2-acetamido-4-dehydro-2,6-dideoxyglucose. UDP-N-acetyl-alpha-D-glucosamine <=> UDP-2-acetamido-4-dehydro-2,6-dideoxyglucose + H2O (R10266, EC 4.2.1.135). Catalysed by UDP-N-acetylglucosamine 4,6-dehydratase: VSVS12_00394.
* N-Acetyl-D-mannosamine => N-Acetyl-D-mannosamine 6-phosphate. ATP + N-Acetyl-D-mannosamine <=> ADP + N-Acetyl-D-mannosamine 6-phosphate (R02705, EC 2.7.1.60). Catalysed by N-acylmannosamine kinase: nanK (VSVS12_03147).
* Pseudaminic acid => CMP-pseudaminic acid. Pseudaminic acid + CTP <=> CMP-pseudaminic acid + Diphosphate (R09843, EC 2.7.7.81). Catalysed by pseudaminic acid cytidylyltransferase: neuA (VSVS12_00347).
* N-Acetylneuraminate => N-Acetyl-D-mannosamine. N-Acetylneuraminate <=> N-Acetyl-D-mannosamine + Pyruvate (R01811, EC 4.1.3.3). Catalysed by N-acetylneuraminate lyase: nanA (VSVS12_03142).
* D-Glucose 1-phosphate <=> UDP-glucose. UTP + D-Glucose 1-phosphate <=> Diphosphate + UDP-glucose (R00289, EC 2.7.7.9). Catalysed by UTP--glucose-1-phosphate uridylyltransferase: ugp2 (VSVS12_00583); UTP---glucose-1-phosphate uridylyltransferase: gmpP (VSVS12_03566).
* N-Acetyl-alpha-D-glucosamine 1-phosphate => UDP-N-acetyl-alpha-D-glucosamine. UTP + N-Acetyl-alpha-D-glucosamine 1-phosphate <=> Diphosphate + UDP-N-acetyl-alpha-D-glucosamine (R00416, EC 2.7.7.23). Catalysed by bifunctional UDP-N-acetylglucosamine pyrophosphorylase / glucosamine-1-phosphate N-acetyltransferase: glmU (VSVS12_00184).

## Modules complete in this genome
* CMP-KDO biosynthesis, ribulose-5P => CMP-KDO (M00063)
* ADP-LDmanHep biosynthesis, sedoheptulose-7P => ADP-LDmanHep (M00064)
* UDP-GalNAcA biosynthesis, UDP-GlcNAc => UDP-GalNAcA (M01036)
* UDP-QuiNAc biosynthesis, UDP-GlcNAc => UDP-QuiNAc (M01009)
* UDP-ManNAcA biosynthesis, UDP-GlcNAc => UDP-ManNAcA (M01014)
